Type IVB secretion/DNA transfer system in Candidatus Lokiarchaeum ossiferum

Genome GCA_025839675.1 (Asgardarchaeota); 1 of 7 orthologous groups present.

- DotG, Type IVB secretion/DNA transfer system protein DotG/IcmE, contains pentapeptide repeats (COG1357): NEF87_004394 (UYP48109.1, 195 aa)
Not found in this genome: DotC (COG6034), DotD (COG6035), DotE (COG6036), DotF (COG6037), DotH (COG6038), DotN (COG6039)
